Fructose and mannose metabolism in Clostridium niameyense DSM 100441
Subsystem of AGORA2 Clostridium niameyense DSM 100441, a genome-scale metabolic model of Clostridium niameyense DSM 100441, version 2.01. It holds 16 reactions and 7 genes.

- ATP + Erythritol -> ADP + D-Erythritol 1-phosphate + H+ in the cytosol. Erythritol kinase, no gene assigned.
- D-Erythritol 1-phosphate + NADP+ <-> D-Erythrulose 1-phosphate + H+ + NADPH in the cytosol. D-erythritol 1-phosphate dehydrogenase, no gene assigned.
- D-Erythrulose 1-phosphate <-> L-Erythrulose 1-phosphate in the cytosol. D-erythrulose 1-phosphate 3-epimerase, no gene assigned.
- L-Erythrulose 1-phosphate <-> D-Erythrulose 4-phosphate in the cytosol. L-erythrulose 1-phosphate isomerase, no gene assigned.
- L-Erythrulose 1-phosphate <-> D-Erythrose 4-phosphate in the cytosol. D-erythrulose 4-phosphate isomerase, no gene assigned.
- D-Fructose 1-phosphate <-> Dihydroxyacetone phosphate + D-Glyceraldehyde in the cytosol. D-Fructose 1-Phosphate D-Glyceraldehyde-3-Phosphate-Lyase (EC 4.1.2.13), encoded by BN1711_RS11450. Rhea 30854; KEGG R02568; MetaNetX MNXR99460.
- ATP + D-Mannose -> ADP + H+ + D-Mannose 6-phosphate in the cytosol. Hexokinase (D-Mannose:ATP) (EC 2.7.1.1, 2.7.1.7), no gene assigned. Rhea 11031; KEGG R01326; MetaNetX MNXR95795.
- D-Mannose 6-phosphate <-> D-Fructose 6-phosphate in the cytosol. Mannose-6-Phosphate Isomerase (EC 5.3.1.8), encoded by BN1711_RS08665 or BN1711_RS10550. KEGG R01819; MetaNetX MNXR101382.
- D-Mannitol 1-phosphate + NAD+ <-> D-Fructose 6-phosphate + H+ + NADH in the cytosol. mannitol-1-phosphate 5-dehydrogenase (EC 1.1.1.17), encoded by BN1711_RS01535. MetaNetX MNXR83262.
- NAD+ + D-Sorbitol 6-phosphate <-> D-Fructose 6-phosphate + H+ + NADH in the cytosol. sorbitol-6-phosphate dehydrogenase (EC 1.1.1.140), encoded by BN1711_RS01510. MetaNetX MNXR84172.
- D-Mannose 1-phosphate <-> D-Mannose 6-phosphate in the cytosol. Phosphomannomutase (EC 5.4.2.8), encoded by BN1711_RS03025. Rhea 11143; KEGG R01818; MetaNetX MNXR101729.
- GTP + H+ + D-Mannose 1-phosphate -> GDP-alpha-D-mannose(2-) + Diphosphate in the cytosol. mannose-1-phosphate guanylyltransferase (EC 2.7.7.13), encoded by BN1711_RS11915. Rhea 15232; KEGG R00885; MetaNetX MNXR101375.
- GDP + H+ + D-Mannose 1-phosphate -> GDP-alpha-D-mannose(2-) + phosphate in the cytosol. Mannose-1-Phosphate Guanylyltransferase (GDP) (EC 2.7.7.22), encoded by BN1711_RS11915. Rhea 12908; KEGG R00883; MetaNetX MNXR101376.
- ATP [cytosol] + H2O [cytosol] + D-Turanose [extracellular space] -> ADP [cytosol] + H+ [cytosol] + phosphate [cytosol] + D-Turanose [cytosol]. D-Turanose transport via ABC system, no gene assigned.
- H2O + D-Turanose -> D-Fructose + D-glucose in the cytosol. D-Turanose degradation, no gene assigned.
- ATP + D-Fructose -> ADP + D-Fructose 6-phosphate + H+ in the cytosol. Hexokinase (D-Fructose:ATP) (EC 2.7.1.1, 2.7.1.4), no gene assigned. KEGG R00867; MetaNetX MNXR100614.